L-tyrosine biosynthesis in Nocardioides psychrotolerans

Class: Amino-acid biosynthesis. Proteins placed by automatic annotation (unreviewed entries).

Sub-pathway: (4-hydroxyphenyl)pyruvate from prephenate (NAD(+) route)
Step 1 of 1: prephenate dehydrogenase (EC 1.3.1.12). Genes: SAMN05216561_11854 (A0A1I3NP63)
  prephenate + NAD(+) = 3-(4-hydroxyphenyl)pyruvate + CO2 + NADH [RHEA:13869]
